A KEGG organism pathway
Organism: Thermodesulfobacterium commune (Prokaryotes > Bacteria > Thermodesulfobacteriota > Thermodesulfobacterium)
Genes are placed on KEGG's reference pathway by orthology. The organism may not use every step.

[Reaction sequence 1 (genes listed for only part of it)]
1. Malonyl-[acyl-carrier protein] => Malonyl-[acp] methyl ester. Reaction R09543. No gene is listed for this step.
2. Malonyl-[acp] methyl ester => 3-Ketoglutaryl-[acp] methyl ester. Malonyl-[acp] methyl ester + Malonyl-[acyl-carrier protein] <=> 3-Ketoglutaryl-[acp] methyl ester + CO2 + Acyl-carrier protein (R10115, EC 2.3.1.179). Catalysed by 3-oxoacyl-[acyl-carrier-protein] synthase II: HL41_00170.
3. 3-Ketoglutaryl-[acp] methyl ester => 3-Hydroxyglutaryl-[acp] methyl ester. 3-Ketoglutaryl-[acp] methyl ester + NADPH + H+ <=> 3-Hydroxyglutaryl-[acp] methyl ester + NADP+ (R10116, EC 1.1.1.100). Catalysed by 3-oxoacyl-[acyl-carrier protein] reductase: HL41_05755.
4. 3-Hydroxyglutaryl-[acp] methyl ester => Enoylglutaryl-[acp] methyl ester. 3-Hydroxyglutaryl-[acp] methyl ester <=> Enoylglutaryl-[acp] methyl ester + H2O (R10117, EC 4.2.1.59). Catalysed by 3-hydroxyacyl-[acyl-carrier-protein] dehydratase: HL41_04980.
5. Enoylglutaryl-[acp] methyl ester => Glutaryl-[acp] methyl ester. Reaction R10118. No gene is listed for this step.
6. Glutaryl-[acp] methyl ester => 3-Ketopimeloyl-[acp] methyl ester. Glutaryl-[acp] methyl ester + Malonyl-[acyl-carrier protein] <=> 3-Ketopimeloyl-[acp] methyl ester + CO2 + Acyl-carrier protein (R10119, EC 2.3.1.179). Catalysed by 3-oxoacyl-[acyl-carrier-protein] synthase II: HL41_00170.
7. 3-Ketopimeloyl-[acp] methyl ester => 3-Hydroxypimeloyl-[acp] methyl ester. 3-Ketopimeloyl-[acp] methyl ester + NADPH + H+ <=> 3-Hydroxypimeloyl-[acp] methyl ester + NADP+ (R10120, EC 1.1.1.100). Catalysed by 3-oxoacyl-[acyl-carrier protein] reductase: HL41_05755.
8. 3-Hydroxypimeloyl-[acp] methyl ester => Enoylpimeloyl-[acp] methyl ester. 3-Hydroxypimeloyl-[acp] methyl ester <=> Enoylpimeloyl-[acp] methyl ester + H2O (R10121, EC 4.2.1.59). Catalysed by 3-hydroxyacyl-[acyl-carrier-protein] dehydratase: HL41_04980.
9. Enoylpimeloyl-[acp] methyl ester => Pimeloyl-[acyl-carrier protein] methyl ester. Reaction R10122. No gene is listed for this step.
10. Pimeloyl-[acyl-carrier protein] methyl ester => Pimeloyl-[acyl-carrier protein]. Reaction R09725. No gene is listed for this step.

[Further reactions]
Biotin => Biotinyl-5'-AMP. ATP + Biotin <=> Diphosphate + Biotinyl-5'-AMP (R01074, EC 6.3.4.15). Catalysed by BirA family transcriptional regulator, biotin operon repressor / biotin---[acetyl-CoA-carboxylase] ligase: HL41_03100, HL41_08280.
Biotinyl-5'-AMP => Holo-[carboxylase]. Biotinyl-5'-AMP + Apo-[carboxylase] <=> AMP + Holo-[carboxylase] (R05145, EC 6.3.4.15). Catalysed by BirA family transcriptional regulator, biotin operon repressor / biotin---[acetyl-CoA-carboxylase] ligase: HL41_03100, HL41_08280.

Name of this pathway: Biotin metabolism - Thermodesulfobacterium commune
KEGG pathway tcm00780
Class: Metabolism > Metabolism of cofactors and vitamins
